Folate biosynthesis - Neomicrococcus aestuarii
KEGG pathway nae00790
Organism: Neomicrococcus aestuarii (Prokaryotes > Bacteria > Actinomycetota > Neomicrococcus)
The steps and any description are KEGG's general ones. This genome's genes are matched to them by orthology.
Class: Metabolism > Metabolism of cofactors and vitamins

## Tetrahydrofolate biosynthesis, GTP => THF (module M00126, complete in this genome)
1. GTP => Formamidopyrimidine nucleoside triphosphate. GTP + H2O <=> Formamidopyrimidine nucleoside triphosphate (R00428, EC 3.5.4.16). Catalysed by GTP cyclohydrolase IA: BHE16_07785.
2. Formamidopyrimidine nucleoside triphosphate => 2,5-Diaminopyrimidine nucleoside triphosphate. Formamidopyrimidine nucleoside triphosphate + H2O <=> 2,5-Diaminopyrimidine nucleoside triphosphate + Formate (R05046, EC 3.5.4.16). Catalysed by GTP cyclohydrolase IA: BHE16_07785.
3. 2,5-Diaminopyrimidine nucleoside triphosphate <=> 2,5-Diamino-6-(5'-triphosphoryl-3',4'-trihydroxy-2'-oxopentyl)-amino-4-oxopyrimidine (R05048, EC 3.5.4.16). Catalysed by GTP cyclohydrolase IA: BHE16_07785.
4. 2,5-Diamino-6-(5'-triphosphoryl-3',4'-trihydroxy-2'-oxopentyl)-amino-4-oxopyrimidine => 7,8-Dihydroneopterin 3'-triphosphate. 7,8-Dihydroneopterin 3'-triphosphate + H2O <=> 2,5-Diamino-6-(5'-triphosphoryl-3',4'-trihydroxy-2'-oxopentyl)-amino-4-oxopyrimidine (R04639, EC 3.5.4.16). Catalysed by GTP cyclohydrolase IA: BHE16_07785.
5. 7,8-Dihydroneopterin 3'-triphosphate => Dihydroneopterin phosphate. Reaction R04638. No gene is listed for this step.
6. Dihydroneopterin phosphate => 7,8-Dihydroneopterin. Reaction R04621. No gene is listed for this step.
- Alternative to steps 5-6: 7,8-Dihydroneopterin 3'-triphosphate => 7,8-Dihydroneopterin. 7,8-Dihydroneopterin 3'-triphosphate + 3 H2O <=> 7,8-Dihydroneopterin + 3 Orthophosphate (R04620, EC 3.1.3.1). Catalysed by alkaline phosphatase D: BHE16_10295.
7. 7,8-Dihydroneopterin => 6-(Hydroxymethyl)-7,8-dihydropterin. 7,8-Dihydroneopterin <=> Glycolaldehyde + 6-(Hydroxymethyl)-7,8-dihydropterin (R03504, EC 4.1.2.25). Catalysed by 7,8-dihydroneopterin aldolase/epimerase/oxygenase: BHE16_07775.
8. 6-(Hydroxymethyl)-7,8-dihydropterin => 6-Hydroxymethyl-7,8-dihydropterin diphosphate. ATP + 6-(Hydroxymethyl)-7,8-dihydropterin <=> AMP + 6-Hydroxymethyl-7,8-dihydropterin diphosphate (R03503, EC 2.7.6.3). Catalysed by 2-amino-4-hydroxy-6-hydroxymethyldihydropteridine diphosphokinase: BHE16_07770.
9. From the product of step 7: 6-(Hydroxymethyl)-7,8-dihydropterin => Dihydropteroate. 6-(Hydroxymethyl)-7,8-dihydropterin + 4-Aminobenzoate <=> Dihydropteroate + H2O (R03066, EC 2.5.1.15). Catalysed by dihydropteroate synthase: BHE16_00225, BHE16_07780; dihydropteroate synthase type 1: BHE16_08510.
10. From the product of step 8: 6-Hydroxymethyl-7,8-dihydropterin diphosphate => Dihydropteroate. 6-Hydroxymethyl-7,8-dihydropterin diphosphate + 4-Aminobenzoate <=> Diphosphate + Dihydropteroate (R03067, EC 2.5.1.15). Catalysed by dihydropteroate synthase: BHE16_00225, BHE16_07780; dihydropteroate synthase type 1: BHE16_08510.
11. Dihydropteroate => Dihydrofolate. ATP + Dihydropteroate + L-Glutamate <=> ADP + Orthophosphate + Dihydrofolate (R02237, EC 6.3.2.12, 6.3.2.17). Catalysed by dihydrofolate synthase / folylpolyglutamate synthase: BHE16_02065.
12. Dihydrofolate <=> Tetrahydrofolate. Tetrahydrofolate + NAD+ <=> Dihydrofolate + NADH + H+ (R00936, EC 1.5.1.3). Catalysed by dihydrofolate reductase: BHE16_11265. Alternatively: Tetrahydrofolate + NADP+ <=> Dihydrofolate + NADPH + H+ (R00939, EC 1.5.1.3). Catalysed by dihydrofolate reductase: BHE16_11265.

## Further reactions
- GTP => 2,5-Diamino-6-(5-phospho-D-ribosylamino)pyrimidin-4(3H)-one. GTP + 4 H2O <=> Formate + 2,5-Diamino-6-(5-phospho-D-ribosylamino)pyrimidin-4(3H)-one + 2 Orthophosphate (R00425, EC 3.5.4.25). Catalysed by 3,4-dihydroxy 2-butanone 4-phosphate synthase / GTP cyclohydrolase II: BHE16_00850.
- GTP => (8S)-3',8-Cyclo-7,8-dihydroguanosine 5'-triphosphate. GTP + S-Adenosyl-L-methionine + Reduced acceptor <=> (8S)-3',8-Cyclo-7,8-dihydroguanosine 5'-triphosphate + 5'-Deoxyadenosine + L-Methionine + Acceptor (R09394, EC 4.1.99.22). Catalysed by GTP 3',8-cyclase: BHE16_04065.
- 7,8-Dihydroneopterin => 7,8-Dihydroxanthopterin. 7,8-Dihydroneopterin + Oxygen <=> 7,8-Dihydroxanthopterin + Formate + Glycolaldehyde (R11037, EC 1.13.11.81). Catalysed by 7,8-dihydroneopterin aldolase/epimerase/oxygenase: BHE16_07775.
- 7,8-Dihydroneopterin <=> 7,8-Dihydromonapterin (R11073, EC 5.1.99.8). Catalysed by 7,8-dihydroneopterin aldolase/epimerase/oxygenase: BHE16_07775.
- Dihydrofolate <=> Folate. Dihydrofolate + NAD+ <=> Folate + NADH + H+ (R02235, EC 1.5.1.3). Catalysed by dihydrofolate reductase: BHE16_11265.
- Folate => Tetrahydrofolate. Tetrahydrofolate + 2 NAD+ <=> Folate + 2 NADH + 2 H+ (R00937, EC 1.5.1.3). Catalysed by dihydrofolate reductase: BHE16_11265.
- Tetrahydrofolate <=> THF-L-glutamate. ATP + Tetrahydrofolate + L-Glutamate <=> ADP + Orthophosphate + THF-L-glutamate (R00942, EC 6.3.2.17). Catalysed by dihydrofolate synthase / folylpolyglutamate synthase: BHE16_02065.
- Folate => Tetrahydrofolate. Tetrahydrofolate + 2 NADP+ <=> Folate + 2 NADPH + 2 H+ (R00940, EC 1.5.1.3). Catalysed by dihydrofolate reductase: BHE16_11265.
- Dihydrofolate <=> Folate. Dihydrofolate + NADP+ <=> Folate + NADPH + H+ (R02236, EC 1.5.1.3). Catalysed by dihydrofolate reductase: BHE16_11265.
- 4a-Hydroxytetrahydrobiopterin => Dihydrobiopterin. 4a-Hydroxytetrahydrobiopterin <=> Dihydrobiopterin + H2O (R04734, EC 4.2.1.96). Catalysed by 4a-hydroxytetrahydrobiopterin dehydratase: BHE16_00025.
- 7,8-Dihydrobiopterin => Tetrahydrobiopterin. Tetrahydrobiopterin + NADP+ <=> 7,8-Dihydrobiopterin + NADPH + H+ (R11765, EC 1.5.1.3). Catalysed by dihydrofolate reductase: BHE16_11265.
- Chorismate => 4-Amino-4-deoxychorismate. Chorismate + L-Glutamine <=> 4-Amino-4-deoxychorismate + L-Glutamate (R01716, EC 2.6.1.85). Catalysed by para-aminobenzoate synthetase component II: BHE16_08125; para-aminobenzoate synthetase: BHE16_10515.
- 4-Amino-4-deoxychorismate => 4-Aminobenzoate. 4-Amino-4-deoxychorismate <=> 4-Aminobenzoate + Pyruvate (R05553, EC 4.1.3.38). Catalysed by 4-amino-4-deoxychorismate lyase: BHE16_10505.
- THF-polyglutamate <=> THF-polyglutamate. ATP + THF-polyglutamate(n) + L-Glutamate <=> ADP + Orthophosphate + THF-polyglutamate(n+1) (R04241, EC 6.3.2.17). Catalysed by dihydrofolate synthase / folylpolyglutamate synthase: BHE16_02065.

## Other genes on the map
- [EC:3.1.3.1]
- BHE16_04040: molybdenum cofactor biosynthesis protein

## Modules complete in this genome
- Tetrahydrofolate biosynthesis, GTP => THF (M00126)
